Organism: Flaviflexus salsibiostraticola. Proteins placed by automatic annotation (unreviewed entries).

Sub-pathway: (S)-tetrahydrodipicolinate from L-aspartate
Step 1 of 4: aspartate kinase (EC 2.7.2.4). Genes: EJO69_09485 (A0A3S8ZAL9)
  L-aspartate + ATP = 4-phospho-L-aspartate + ADP [RHEA:23776]
Step 2 of 4: aspartate-semialdehyde dehydrogenase (EC 1.2.1.11). Genes: asd (EJO69_09490, A0A3Q8WUY1)
  L-aspartate 4-semialdehyde + phosphate + NADP(+) = 4-phospho-L-aspartate + NADPH + H(+) [RHEA:24284]
Step 3 of 4: 4-hydroxy-tetrahydrodipicolinate synthase (EC 4.3.3.7). Genes: dapA (EJO69_00310, A0A3S8Z604)
  L-aspartate 4-semialdehyde + pyruvate = (2S,4S)-4-hydroxy-2,3,4,5-tetrahydrodipicolinate + H2O + H(+) [RHEA:34171]
Step 4 of 4: 4-hydroxy-tetrahydrodipicolinate reductase (EC 1.17.1.8). Genes: dapB (EJO69_00300, A0A3S8ZBY8)
  (S)-2,3,4,5-tetrahydrodipicolinate + NAD(+) + H2O = (2S,4S)-4-hydroxy-2,3,4,5-tetrahydrodipicolinate + NADH + H(+) [RHEA:35323]
  (S)-2,3,4,5-tetrahydrodipicolinate + NADP(+) + H2O = (2S,4S)-4-hydroxy-2,3,4,5-tetrahydrodipicolinate + NADPH + H(+) [RHEA:35331]

Sub-pathway: DL-2,6-diaminopimelate from (S)-tetrahydrodipicolinate
Step 1 of 1: diaminopimelate dehydrogenase (EC 1.4.1.16). Genes: EJO69_11145 (A0A3S8ZBQ7)
  meso-2,6-diaminopimelate + NADP(+) + H2O = (S)-2-amino-6-oxoheptanedioate + NH4(+) + NADPH + H(+) [RHEA:13561]

Sub-pathway: DL-2,6-diaminopimelate from LL-2,6-diaminopimelate
Step 1 of 1: diaminopimelate epimerase (EC 5.1.1.7). Genes: dapF (EJO69_00095, A0A3Q8WRZ0)
  (2S,6S)-2,6-diaminopimelate = meso-2,6-diaminopimelate [RHEA:15393]

Sub-pathway: L-lysine from DL-2,6-diaminopimelate
Step 1 of 1: diaminopimelate decarboxylase (EC 4.1.1.20). Genes: lysA (EJO69_06055, A0A3Q8WV90)
  meso-2,6-diaminopimelate + H(+) = L-lysine + CO2 [RHEA:15101]

Pathway: L-lysine biosynthesis via DAP pathway (amino-acid biosynthesis) in Flaviflexus salsibiostraticola.
